One subsystem of 1867263.3 (emmamglass/ProbioticsAndWomensHealth), a genome-scale metabolic model of Elizabethkingia occulta: 9 reactions and 8 genes.
The model file names no subsystems; reactions are grouped by the subsystem or pathway that their identifiers have in BiGG, VMH, KEGG or MetaCyc, so a group may be only a fragment of its pathway.
Identifiers like achr:C2U31_11105 are KEGG genes, often of other species, which seem to stand in for this genome's matching genes.

1. ATP:propanoate phosphotransferase, EC 2.7.2.1, 2.7.2.15
   Propionate + ATP ⇌ Propionyl phosphate + ADP  (cytosol)
   Genes: achr:C2U31_11105

2. 1-Aminocyclopropane-1-Carboxylate Deaminase, EC 3.5.99.7, 4.1.99.4-
   1-Aminocyclopropane-1-carboxylate + H2O ⇌ NH3 + 2-Oxobutyrate  (cytosol)
   Genes: ego:BBD34_12640

3. ATP:propanoate adenyltransferase, EC 6.2.1.1, 6.2.1.17
   ATP + Propionate → Propionyladenylate + PPi  (cytosol)
   Genes: een:BBD30_16550

4. Propionyladenylate:Coa Propionyltransferase, EC 6.2.1.1, 6.2.1.17
   CoA + Propionyladenylate ⇌ AMP + H+ + Propionyl-CoA  (cytosol)
   Genes: een:BBD30_16550

5. Propanoyl-Coa:Oxaloacetate C-Propanoyltransferase, EC 2.3.3.5, 4.1.3.31
   H2O + Oxaloacetate + Propionyl-CoA → 2-Methylcitrate + CoA + H+  (cytosol)
   Genes: ego:BBD34_04435

6. 2-Hydroxybutane-1,2,3-tricarboxylate hydro-lyase, EC 4.2.1.79
   2-Methylcitrate ⇌ cis-2-Methylaconitate + H2O  (cytosol)
   Genes: ego:BBD34_04430

7. Glycerone-Phosphate Phosphate-Lyase (Methylglyoxal-Forming), EC 4.2.3.3
   Glycerone-phosphate → Phosphate + 2-Oxopropanal  (cytosol)
   Genes: ego:BBD34_00440

8. R02528, EC 1.1.1.-
   NADPH + H+ + 2-Oxopropanal ⇌ Acetol + NADP  (cytosol)
   Genes: elz:FCS00_01055

9. (2S,3R)-3-Hydroxybutane-1,2,3-tricarboxylate pyruvate-lyase, EC 4.1.3.30
   Methylisocitrate ⇌ Pyruvate + Succinate  (cytosol)
   Genes: ego:BBD34_04440

Subsystem: Propanoate metabolism